One subsystem of 1756150.10 (emmamglass/ProbioticsAndWomensHealth), a genome-scale metabolic model of Elizabethkingia ursingii: 16 reactions and 25 genes.
The model file names no subsystems; reactions are grouped by the subsystem or pathway that their identifiers have in BiGG, VMH, KEGG or MetaCyc, so a group may be only a fragment of its pathway.
Gene identifiers with a prefix, such as egm:AYC65_18890, appear to be sequence matches in KEGG and can belong to other species.

reaction | equation | compartment | EC | gene rule | PMID
L-Aspartate Oxidase | O2 + L-Aspartate → H2O2 + Iminoaspartate | cytosol | 1.4.3.16 | egm:AYC65_18890 | -
Quinolinate Synthase | Glycerone-phosphate + Iminoaspartate → Quinolinate + 2 H2O + Phosphate + H+ | cytosol | 2.5.1.72 | saga:M5M_19155 or ego:BBD34_11230 | -
Rxnbwi-19.X | ATP + NAD ⇌ NADP + ADP + H+ | cytosol | 2.7.1.23 | tki:TKV_c12160 or ego:BBD34_08850 | -
NAD diphosphatase | H2O + NAD → AMP + 2 H+ + Nicotinamide ribonucleotide | cytosol | 3.6.1.22, 3.6.1.9 | ego:BBD34_08230 or fbu:UJ101_01611 or cct:CC1_25170 or mpa:MAP_3299c | -
Nicotinamide ribonucleotide phosphohydrolase | Nicotinamide ribonucleotide + H2O ⇌ N-Ribosylnicotinamide + Phosphate | cytosol | 3.1.3.5 | ego:BBD34_09425 or spsc:E2P86_04060 or ego:BBD34_12355 or fpla:A4U99_16375 or mdv:C5Q96_06450 | -
N-Ribosylnicotinamide:orthophosphate ribosyltransferase | Phosphate + N-Ribosylnicotinamide ⇌ H+ + Nicotinamide + Ribose 1-phosphate | cytosol | 2.4.2.1 | ego:BBD34_12340 | -
Nicotinamidase | Nicotinamide + H2O ⇌ NH3 + Niacin | cytosol | 3.5.1.19, 3.5.1.4 | pyc:TQ32_05560 or tlt:OCC_10179 or ego:BBD34_18345 | -
Nicotinate Phosphoribosyltransferase | PPi + Nicotinate ribonucleotide ⇌ Niacin + PRPP | cytosol | 2.4.2.11 | ego:BBD34_07750 or aaxa:NCTC10138_01451 | -
Nicotinate D-ribonucleoside:orthophosphate ribosyltransferase | Nicotinate D-ribonucleoside + Phosphate ⇌ H+ + Niacin + Ribose 1-phosphate | cytosol | 2.4.2.1 | ego:BBD34_12340 | -
Atp:Nicotinamide-Nucleotide Adenylyltransferase, Nucleus | ATP + Nicotinamide ribonucleotide ⇌ NAD + PPi | cytosol | 2.7.7.1, 2.7.7.18 | ego:BBD34_07470 or vbc:C5Q97_19795 | -
Nicotinamide-D-ribonucleotide amidohydrolase | H2O + Nicotinamide ribonucleotide ⇌ NH3 + Nicotinate ribonucleotide | cytosol | 3.5.1.42 | ego:BBD34_15630 | -
Nicotinate D-ribonucleotide phosphohydrolase | Nicotinate ribonucleotide + H2O → Nicotinate D-ribonucleoside + Phosphate | cytosol | 3.1.3.5 | ego:BBD34_09425 or spsc:E2P86_04060 or ego:BBD34_12355 or fpla:A4U99_16375 or mdv:C5Q96_06450 | -
Deamino-NAD+ nucleotidohydrolase | Deamido-NAD + H2O ⇌ AMP + 2 H+ + Nicotinate ribonucleotide | cytosol | 3.6.1.22, 3.6.1.9 | ego:BBD34_08230 or fbu:UJ101_01611 or cct:CC1_25170 or mpa:MAP_3299c | -
Atp:Nicotinamide-Nucleotide Adenylyltransferase, Nucleus | ATP + Nicotinate ribonucleotide → PPi + Deamido-NAD | cytosol | 2.7.7.1, 2.7.7.18 | ego:BBD34_07470 or vbc:C5Q97_19795 | -
Nad(+) Synthetase | ATP + NH3 + Deamido-NAD → NAD + PPi + AMP + 2 H+ | cytosol | 6.3.1.5, 6.3.5.1 | ego:BBD34_15505 | -
Maleamate Amidohydrolase | Maleate + NH3 ⇌ Maleamate + H2O | cytosol | 3.5.1.107 | mad:HP15_2601 | -

Genes: ego:BBD34_09425, spsc:E2P86_04060, ego:BBD34_12355, fpla:A4U99_16375, mdv:C5Q96_06450, egm:AYC65_18890, tki:TKV_c12160, ego:BBD34_08850, ego:BBD34_08230, fbu:UJ101_01611, cct:CC1_25170, mpa:MAP_3299c, ego:BBD34_07470, vbc:C5Q97_19795, ego:BBD34_07750, aaxa:NCTC10138_01451, pyc:TQ32_05560, tlt:OCC_10179, ego:BBD34_18345, ego:BBD34_12340, saga:M5M_19155, ego:BBD34_11230, ego:BBD34_15630, ego:BBD34_15505, mad:HP15_2601

Subsystem: Nicotinate and nicotinamide metabolism